One subsystem of Haecon_GEMv0.2 (haecon-GEM), a genome-scale metabolic model of Haemonchus contortus: 17 reactions and 11 genes.

reaction | equation | compartment | EC | gene rule | PMID
MAR01924 | cholesterol + STAR → cholesterol-STAR | cytosol | - | V3C99_000085 or V3C99_001743 or V3C99_005284 | 15897605
MAR01926 | cholesterol-STAR → cholesterol + STAR | mitochondria | - | - | 16973755
MAR01927 | cholesterol + H+ + NADPH + O2 → 22beta-hydroxycholesterol + H2O + NADP+ | mitochondria | 1.14.13.- | V3C99_015162 or V3C99_015176 | 9578606, 3024157
MAR01931 | H+ + isocaproic-aldehyde + NADPH → 4-methylpentan-1-ol + NADP+ | cytosol | 1.1.1.21 | V3C99_003685 or V3C99_015533 | 8645003
11-deoxycorticosterone,reduced ferredoxin:oxygen oxidoreductase (11-hydroxylating) | 11-deoxycorticosterone + 2 H+ + O2 + 2 reduced ferredoxin → corticosterone + H2O + 2 oxidized ferredoxin | cytosol | 1.14.15.4 | V3C99_012602 | -
17alpha,21-dihydroxypregnenolone:oxygen oxidoreductase (11-hydroxylating) | 17alpha,21-dihydroxypregnenolone + 2 H+ + O2 + 2 reduced ferredoxin → 11beta,17alpha,21-trihydroxypregnenolone + H2O + 2 oxidized ferredoxin | cytosol | 1.14.15.4 | V3C99_012602 | -
steroid,reduced-adrenal-ferredoxin:oxygen oxidoreductase (11-hydroxylating) | 17alpha-hydroxyprogesterone + H+ + NADPH + O2 → 21-deoxycortisol + H2O + NADP+ | cytosol | 1.14.15.4 | V3C99_012602 | -
5alpha-pregnane-3,20-dione:NADP+ delta4-oxidoreductase | 5alpha-pregnane-3,20-dione + NADP+ ⇌ H+ + NADPH + progesterone | cytosol | 1.3.1.30 | V3C99_003103 or V3C99_016023 | -
progesterone,reduced ferredoxin:oxygen oxidoreductase (11-hydroxylating) | H+ + NADPH + O2 + progesterone → 11beta-hydroxyprogesterone + H2O + NADP+ | cytosol | 1.14.15.4 | V3C99_012602 | -
MAR02009 | 11-deoxycorticosterone + H+ + NADPH + O2 → corticosterone + H2O + NADP+ | mitochondria | 1.14.15.4 | V3C99_012602 | 2592361, 1741400
MAR02010 | corticosterone + H+ + NADPH + O2 → 18-hydroxycorticosterone + H2O + NADP+ | mitochondria | 1.14.15.5 | V3C99_012602 | 2592361, 2256920
MAR02011 | 18-hydroxycorticosterone + H+ + NADPH + O2 → aldosterone + 2 H2O + NADP+ | mitochondria | 1.14.15.5 | V3C99_012602 | 2592361, 2256920
MAR07934 | 11-deoxycorticosterone + H+ + NADPH + 2 O2 → aldosterone + 2 H2O + NADP+ | mitochondria | 1.14.15.5 | V3C99_012602 | -
Estradiol-17beta:NAD+ 17-oxidoreductase | estrone + H+ + NADH → estradiol-17beta + NAD+ | endoplasmic reticulum | 1.1.1.62, 1.1.1.64 | V3C99_005349 | -
ESTRr | estradiol-17beta + H+ + NADPH + O2 → estriol + H2O + NADP+ | endoplasmic reticulum | - | - | -
17-beta-estradiol 17-dehydrogenase | estrone + H+ + NADPH → estradiol-17beta + NADP+ | endoplasmic reticulum | 1.1.1.62 | V3C99_005349 | 19027824
ESTR2r | 16alpha-hydroxyestrone + H+ + NADH → estriol + NAD+ | endoplasmic reticulum | 6.2.1.2 | - | -

Subsystem: Steroid metabolism